NAD biosynthesis in Leptodesmis sichuanensis A121

Genome GCF_021379005.1 (Cyanobacteriota); 7 of 9 orthologous groups present.

- NadB, Aspartate oxidase (COG0029; EC 1.4.3.16): KIK02_RS06055 (WP_233747719.1, 572 aa)
- NadA, Quinolinate synthase (COG0379; EC 2.5.1.72): KIK02_RS06340 (WP_233747774.1, 322 aa)
- NadC, Nicotinate-nucleotide pyrophosphorylase (COG0157; EC 2.4.2.19): KIK02_RS22470 (WP_233748987.1, 288 aa)
- PncB, Nicotinate phosphoribosyltransferase (COG1488; EC 6.3.4.21): KIK02_RS20690 (WP_233744414.1, 499 aa)
- NadD, Nicotinate mononucleotide adenylyltransferase (COG1057; EC 2.7.7.18): KIK02_RS14260 (WP_233743270.1, 206 aa), KIK02_RS20695 (WP_233744415.1, 203 aa)
- NadE, NAD+ synthase (COG0171; EC 6.3.1.5): KIK02_RS20705 (WP_233744417.1, 605 aa)
- PncC, Nicotinamide mononucleotide deamidase (COG1546; EC 3.5.1.42): KIK02_RS13685 (WP_233743168.1, 420 aa)
Not found in this genome: NadR (COG1056), NadR3 (COG3172)
